Lipid metabolism > sphingolipid biosynthesis > serine C-palmitoyltransferase complex > small regulatory subunit ssSPT
Brassica rapa, MapMan bin assignment (PLAZA 5.0)

Identifier: 5.4.1.3
Parent bin: Lipid metabolism > sphingolipid biosynthesis > serine C-palmitoyltransferase complex

Genes assigned to this bin (4):
- BraA10t42782Z
- BraA04t17890Z
- BraA09t42029Z
- BraA04t16452Z
